Vesicle trafficking > exocytic trafficking > secretory vesicle trafficking > membrane trafficking factor (GFS9)
Vanilla planifolia, MapMan bin assignment (PLAZA 5.0)

Identifier: 22.5.3.1
Parent bin: Vesicle trafficking > exocytic trafficking > secretory vesicle trafficking

Genes assigned to this bin (1):
- HPP92_015379
